Glycine, serine and threonine metabolism - Lentilactobacillus buchneri subsp. silagei CD034
KEGG pathway lbn00260
Organism: Lentilactobacillus buchneri subsp. silagei CD034 (Prokaryotes > Bacteria > Bacilli > Lentilactobacillus)
Projected from a reference pathway through KEGG orthologs, so not all of it need apply to this organism.
Class: Metabolism > Amino acid metabolism

[Threonine biosynthesis, aspartate => homoserine => threonine (module M00018, complete in this genome)]
1. L-Aspartate => 4-Phospho-L-aspartate. ATP + L-Aspartate <=> ADP + 4-Phospho-L-aspartate (R00480, EC 2.7.2.4). Catalysed by aspartate kinase: lysc1 (LBUCD034_2078), lysc3 (LBUCD034_2405).
2. 4-Phospho-L-aspartate => L-Aspartate 4-semialdehyde. L-Aspartate 4-semialdehyde + Orthophosphate + NADP+ <=> 4-Phospho-L-aspartate + NADPH + H+ (R02291, EC 1.2.1.11). Catalysed by aspartate-semialdehyde dehydrogenase: asd (LBUCD034_2071).
3. L-Aspartate 4-semialdehyde <=> L-Homoserine. L-Homoserine + NAD+ <=> L-Aspartate 4-semialdehyde + NADH + H+ (R01773, EC 1.1.1.3). Catalysed by homoserine dehydrogenase: thrA (LBUCD034_2406). Alternatively: L-Homoserine + NADP+ <=> L-Aspartate 4-semialdehyde + NADPH + H+ (R01775, EC 1.1.1.3). Catalysed by homoserine dehydrogenase: thrA.
4. L-Homoserine => O-Phospho-L-homoserine. ATP + L-Homoserine <=> ADP + O-Phospho-L-homoserine (R01771, EC 2.7.1.39). Catalysed by homoserine kinase: thrb1 (LBUCD034_1543), thrb3 (LBUCD034_2408).
5. O-Phospho-L-homoserine => L-Threonine. O-Phospho-L-homoserine + H2O <=> L-Threonine + Orthophosphate (R01466, EC 4.2.3.1). Catalysed by threonine synthase: thrC (LBUCD034_2407).

[Serine biosynthesis, glycerate-3P => serine (module M00020, partly present)]
1. 3-Phospho-D-glycerate <=> 3-Phosphonooxypyruvate. 3-Phospho-D-glycerate + NAD+ <=> 3-Phosphonooxypyruvate + NADH + H+ (R01513, EC 1.1.1.95). Catalysed by D-3-phosphoglycerate dehydrogenase / 2-oxoglutarate reductase: LBUCD034_0059, LBUCD034_0066, sera1 (LBUCD034_0313), LBUCD034_0654, LBUCD034_0871.
2. 3-Phosphonooxypyruvate <=> O-Phospho-L-serine. O-Phospho-L-serine + 2-Oxoglutarate <=> 3-Phosphonooxypyruvate + L-Glutamate (R04173, EC 2.6.1.52). Catalysed by phosphoserine aminotransferase: serC (LBUCD034_0314).
3. O-Phospho-L-serine => L-Serine. Reaction R00582. No gene is listed for this step.

[Further reactions]
Glycine <=> L-Serine. 5,10-Methylenetetrahydrofolate + Glycine + H2O <=> Tetrahydrofolate + L-Serine (R00945, EC 2.1.2.1). Catalysed by glycine hydroxymethyltransferase: glyA (LBUCD034_0990).
Dihydrolipoylprotein => Lipoylprotein. Dihydrolipoylprotein + NAD+ <=> Lipoylprotein + NADH + H+ (R03815, EC 1.8.1.4). Catalysed by dihydrolipoyl dehydrogenase: pdhD (LBUCD034_0784).
D-Serine <=> Pyruvate. D-Serine <=> Pyruvate + Ammonia (R00221, EC 4.3.1.18). Catalysed by D-serine dehydratase: dsdA (LBUCD034_2355).
L-Serine => L-Tryptophan. L-Serine + Indoleglycerol phosphate <=> L-Tryptophan + D-Glyceraldehyde 3-phosphate + H2O (R02722, EC 4.2.1.20). Catalysed by tryptophan synthase alpha chain: trpA (LBUCD034_2315); tryptophan synthase beta chain: trpB (LBUCD034_2314).
D-Glycerate => 2-Phospho-D-glycerate. D-Glycerate + ATP <=> 2-Phospho-D-glycerate + ADP (R08572, EC 2.7.1.165). Catalysed by glycerate 2-kinase: garK (LBUCD034_2465).
2-Phospho-D-glycerate <=> 3-Phospho-D-glycerate (R01518, EC 5.4.2.11). Catalysed by 2,3-bisphosphoglycerate-dependent phosphoglycerate mutase: gpmA (LBUCD034_0626), pgm3 (LBUCD034_1534).

[Other genes on the map]
LBUCD034_2164: glycine cleavage system H family protein [K02437]

[Modules complete in this genome]
Threonine biosynthesis, aspartate => homoserine => threonine (M00018)
